Mycolic acid biosynthesis in Amycolatopsis acidicola

Class: Lipid metabolism. Proteins placed by automatic annotation (unreviewed entries).

Member: enoyl-[acyl-carrier-protein] reductase (NADH) (EC 1.3.1.9). Genes: fabI (FPZ12_031930, A0A5N0UVB1)
  a 2,3-saturated acyl-[ACP] + NAD(+) = a (2E)-enoyl-[ACP] + NADH + H(+) [RHEA:10240]
